Organism: Mangrovactinospora gilvigrisea. Proteins placed by automatic annotation (unreviewed entries).

Sub-pathway: 4-amino-2-methyl-5-diphosphomethylpyrimidine from 5-amino-1-(5-phospho-D-ribosyl)imidazole
Step 2 of 3: hydroxymethylpyrimidine kinase (EC 2.7.1.49); phosphooxymethylpyrimidine kinase (EC 2.7.4.7). Genes: BIV57_22280 (A0A1J7C6P0)
  4-amino-5-hydroxymethyl-2-methylpyrimidine + ATP = 4-amino-2-methyl-5-(phosphooxymethyl)pyrimidine + ADP + H(+) [RHEA:23096]
  4-amino-2-methyl-5-(phosphooxymethyl)pyrimidine + ATP = 4-amino-2-methyl-5-(diphosphooxymethyl)pyrimidine + ADP [RHEA:19893]

Sub-pathway: thiamine diphosphate from thiamine phosphate
Step 1 of 1: thiamine-phosphate kinase (EC 2.7.4.16). Genes: thiL (BIV57_14695, A0A1J7C576)
  thiamine phosphate + ATP = thiamine diphosphate + ADP [RHEA:15913]

Not placed at a step:
Member: phosphomethylpyrimidine synthase (EC 4.1.99.17). Genes: thiC (BIV57_22185, A0A1J7B9T3)
  5-amino-1-(5-phospho-beta-D-ribosyl)imidazole + S-adenosyl-L-methionine = 4-amino-2-methyl-5-(phosphooxymethyl)pyrimidine + CO + 5'-deoxyadenosine + formate + L-methionine + 3 H(+) [RHEA:24840]
Member: thiazole synthase (EC 2.8.1.10). Genes: thiG (BIV57_17240, A0A1J7BC74)
  [ThiS sulfur-carrier protein]-C-terminal-Gly-aminoethanethioate + 2-iminoacetate + 1-deoxy-D-xylulose 5-phosphate = [ThiS sulfur-carrier protein]-C-terminal Gly-Gly + 2-[(2R,5Z)-2-carboxy-4-methylthiazol-5(2H)-ylidene]ethyl phosphate + 2 H2O + H(+) [RHEA:26297]

Pathway: thiamine diphosphate biosynthesis (cofactor biosynthesis) in Mangrovactinospora gilvigrisea.
